MapMan bin: Multi-process regulation > ppGpp (hyperphosphorylated guanylate) signalling
Species: Citrus clementina
Database: MapMan bin assignment (PLAZA 5.0)
Identifier: 27.13
Parent bin: Multi-process regulation
Child terms with annotated genes: Multi-process regulation > ppGpp (hyperphosphorylated guanylate) signalling > ppGpp synthetase (CRSH) (1); Multi-process regulation > ppGpp (hyperphosphorylated guanylate) signalling > bifunctional ppGpp synthetase and hydrolase (RSH) (1); Multi-process regulation > ppGpp (hyperphosphorylated guanylate) signalling > ppGpp hydrolase (RSH1) (1)

Multi-process regulation > ppGpp (hyperphosphorylated guanylate) signalling > ppGpp synthetase (CRSH) (1):
LOC18031390

Multi-process regulation > ppGpp (hyperphosphorylated guanylate) signalling > bifunctional ppGpp synthetase and hydrolase (RSH) (1):
- LOC18036320 (probable GTP diphosphokinase RSH2, chloroplastic)

Multi-process regulation > ppGpp (hyperphosphorylated guanylate) signalling > ppGpp hydrolase (RSH1) (1):
- LOC18047700 (putative GTP diphosphokinase RSH1, chloroplastic)
